Malonyl-CoA biosynthesis in Pangasianodon hypophthalmus

Class: Lipid metabolism. Proteins placed by automatic annotation (unreviewed entries).

Other members. Genes: PHYPO_G00162050 (A0A5N5JYC4)
